Phosphatidylglycerol biosynthesis in Gottschalkia acidurici 9a

Class: Phospholipid metabolism. Proteins placed by automatic annotation (unreviewed entries).

Sub-pathway: phosphatidylglycerol from CDP-diacylglycerol
Step 1 of 2: CDP-diacylglycerol--glycerol-3-phosphate 1-phosphatidyltransferase (EC 2.7.8.5). Genes: pgsA2 (Curi_c08180, K0AZX2), pgsA3 (Curi_c15430, K0B0F9)
  a CDP-1,2-diacyl-sn-glycerol + sn-glycerol 3-phosphate = a 1,2-diacyl-sn-glycero-3-phospho-(1'-sn-glycero-3'-phosphate) + CMP + H(+) [RHEA:12593]
